Phenylacetate degradation in Thermodesulforhabdus norvegica

Class: Aromatic compound metabolism. Proteins placed by automatic annotation (unreviewed entries).

Member: phenylacetate--CoA ligase (EC 6.2.1.30). Genes: SAMN05660836_01608 (A0A1I4TZM2), SAMN05660836_01710 (A0A1I4U8M5), SAMN05660836_01833 (A0A1I4UK56), SAMN05660836_02426 (A0A1I4VRU9)
  2-phenylacetate + ATP + CoA = phenylacetyl-CoA + AMP + diphosphate [RHEA:20956]
